Peptidoglycan biosynthesis in Blastochloris sulfoviridis

Class: Cell wall biogenesis. Proteins placed by automatic annotation (unreviewed entries).

Member: D-alanine--D-alanine ligase (EC 6.3.2.4). Genes: ddl (F1193_03835, A0A5M6I467)
  2 D-alanine + ATP = D-alanyl-D-alanine + ADP + phosphate + H(+) [RHEA:11224]
Member: UDP-N-acetylmuramate dehydrogenase (EC 1.3.1.98). Genes: murB (F1193_06750, A0A5M6I2B3)
  UDP-N-acetyl-alpha-D-muramate + NADP(+) = UDP-N-acetyl-3-O-(1-carboxyvinyl)-alpha-D-glucosamine + NADPH + H(+) [RHEA:12248]
Member: glutamate racemase (EC 5.1.1.3). Genes: murI (F1193_04430, A0A5M6I3E7)
  L-glutamate = D-glutamate [RHEA:12813]
Member: UDP-N-acetylmuramoyl-L-alanine--D-glutamate ligase (EC 6.3.2.9). Genes: murD (F1193_14040, A0A5M6HQG1)
  UDP-N-acetyl-alpha-D-muramoyl-L-alanine + D-glutamate + ATP = UDP-N-acetyl-alpha-D-muramoyl-L-alanyl-D-glutamate + ADP + phosphate + H(+) [RHEA:16429]
Member: UDP-N-acetylglucosamine 1-carboxyvinyltransferase (EC 2.5.1.7). Genes: murA (F1193_14490, A0A5M6HN35)
  phosphoenolpyruvate + UDP-N-acetyl-alpha-D-glucosamine = UDP-N-acetyl-3-O-(1-carboxyvinyl)-alpha-D-glucosamine + phosphate [RHEA:18681]
Member: UDP-N-acetylmuramate--L-alanine ligase (EC 6.3.2.8). Genes: murC (F1193_14025, A0A5M6HQE7)
  UDP-N-acetyl-alpha-D-muramate + L-alanine + ATP = UDP-N-acetyl-alpha-D-muramoyl-L-alanine + ADP + phosphate + H(+) [RHEA:23372]
Member: UDP-N-acetylmuramoyl-L-alanyl-D-glutamate--2,6-diaminopimelate ligase (EC 6.3.2.13). Genes: murE (F1193_14050, A0A5M6HQY1)
  UDP-N-acetyl-alpha-D-muramoyl-L-alanyl-D-glutamate + meso-2,6-diaminopimelate + ATP = UDP-N-acetyl-alpha-D-muramoyl-L-alanyl-gamma-D-glutamyl-meso-2,6-diaminopimelate + ADP + phosphate + H(+) [RHEA:23676]
Member: peptidoglycan glycosyltransferase (EC 2.4.99.28). Genes: F1193_14725 (A0A5M6HMW6), F1193_13410 (A0A5M6HQU5), pbpC (F1193_12060, A0A5M6HUK3), F1193_06945 (A0A5M6I1P3)
  [GlcNAc-(1->4)-Mur2Ac(oyl-L-Ala-gamma-D-Glu-L-Lys-D-Ala-D-Ala)](n)-di-trans,octa-cis-undecaprenyl diphosphate + beta-D-GlcNAc-(1->4)-Mur2Ac(oyl-L-Ala-gamma-D-Glu-L-Lys-D-Ala-D-Ala)-di-trans,octa-cis-undecaprenyl diphosphate = [GlcNAc-(1->4)-Mur2Ac(oyl-L-Ala-gamma-D-Glu-L-Lys-D-Ala-D-Ala)](n+1)-di-trans,octa-cis-undecaprenyl diphosphate + di-trans,octa-cis-undecaprenyl diphosphate + H(+) [RHEA:23708]
Member: phospho-N-acetylmuramoyl-pentapeptide-transferase (EC 2.7.8.13). Genes: mraY (F1193_14045, A0A5M6HQU7)
  UDP-N-acetyl-alpha-D-muramoyl-L-alanyl-gamma-D-glutamyl-meso-2,6-diaminopimeloyl-D-alanyl-D-alanine + di-trans,octa-cis-undecaprenyl phosphate = di-trans,octa-cis-undecaprenyl diphospho-N-acetyl-alpha-D-muramoyl-L-alanyl-D-glutamyl-meso-2,6-diaminopimeloyl-D-alanyl-D-alanine + UMP [RHEA:28386]
Member: undecaprenyldiphospho-muramoylpentapeptide beta-N-acetylglucosaminyltransferase (EC 2.4.1.227). Genes: murG (F1193_14030, A0A5M6HQI9)
  di-trans,octa-cis-undecaprenyl diphospho-N-acetyl-alpha-D-muramoyl-L-alanyl-D-glutamyl-meso-2,6-diaminopimeloyl-D-alanyl-D-alanine + UDP-N-acetyl-alpha-D-glucosamine = di-trans,octa-cis-undecaprenyl diphospho-[N-acetyl-alpha-D-glucosaminyl-(1->4)]-N-acetyl-alpha-D-muramoyl-L-alanyl-D-glutamyl-meso-2,6-diaminopimeloyl-D-alanyl-D-alanine + UDP + H(+) [RHEA:31227]
Other members. Genes: F1193_16180 (A0A5M6HJ77), F1193_15490 (A0A5M6HLP7), F1193_14555 (A0A5M6HN53), F1193_12790 (A0A5M6HT32), F1193_10650 (A0A5M6HXG0), F1193_09745 (A0A5M6HZ67), F1193_09630 (A0A5M6I024), F1193_09185 (A0A5M6I0N1), F1193_07730 (A0A5M6I1F7), F1193_07240 (A0A5M6I1Y3), F1193_06605 (A0A5M6I252), murJ (F1193_03345, A0A5M6I3Y1), murJ (F1193_03740, A0A5M6I562)
